Organism: Homo sapiens

Components:
1. MESD (LRP chaperone MESD, UniProt Q14696)
2. CLEC12A (C-type lectin domain family 12 member A, UniProt Q5QGZ9)
3. RAB17 (Ras-related protein Rab-17, UniProt Q9H0T7)
4. XPO5 (Exportin-5, UniProt Q9HAV4)

hu.MAP: huMAP3_07395.1
Evidence: machine learning method evidence used in automatic assertion (ECO:0008004)

Complex: Predicted complex CLEC12A-MESD-RAB17-XPO5
Complex Portal accession: CPX-21776